# Aminoacyl-tRNA biosynthesis - Hyaena hyaena (striped hyena)
KEGG pathway hhv00970
Organism: Hyaena hyaena (striped hyena) (Eukaryotes > Animals > Mammals > Carnivora)
Derived from the reference map by orthology, which does not show that the pathway is active here.
Class: Genetic Information Processing > Translation

## Reactions
  L-Tyrosine => L-Tyrosyl-tRNA(Tyr). ATP + L-Tyrosine + tRNA(Tyr) <=> AMP + Diphosphate + L-Tyrosyl-tRNA(Tyr) (R02918, EC 6.1.1.1). Catalysed by tyrosyl-tRNA synthetase: YARS1 (120232302), YARS2 (120242156).
  L-Alanine => L-Alanyl-tRNA. ATP + L-Alanine + tRNA(Ala) <=> AMP + Diphosphate + L-Alanyl-tRNA (R03038, EC 6.1.1.7). Catalysed by alanyl-tRNA synthetase: AARS1 (120224280), AARS2 (120231206).
  L-Arginine => L-Arginyl-tRNA(Arg). ATP + L-Arginine + tRNA(Arg) <=> AMP + Diphosphate + L-Arginyl-tRNA(Arg) (R03646, EC 6.1.1.19). Catalysed by arginyl-tRNA synthetase: RARS2 (120221833), RARS1 (120242134).
  L-Asparagine => L-Asparaginyl-tRNA(Asn). ATP + L-Asparagine + tRNA(Asn) <=> AMP + Diphosphate + L-Asparaginyl-tRNA(Asn) (R03648, EC 6.1.1.22). Catalysed by asparaginyl-tRNA synthetase: NARS2 (120229625), NARS1 (120230796).
  L-Asparaginyl-tRNA(Asn) => L-Aspartyl-tRNA(Asn). L-Asparaginyl-tRNA(Asn) + L-Glutamate + Orthophosphate + ADP <=> L-Aspartyl-tRNA(Asn) + L-Glutamine + ATP + H2O (R04212, EC 6.3.5.6). Catalysed by aspartyl-tRNA(Asn)/glutamyl-tRNA(Gln) amidotransferase subunit A: QRSL1 (120235196); aspartyl-tRNA(Asn)/glutamyl-tRNA(Gln) amidotransferase subunit B: GATB (120233201); aspartyl-tRNA(Asn)/glutamyl-tRNA(Gln) amidotransferase subunit C: GATC (120236178).
  L-Cysteine => L-Cysteinyl-tRNA(Cys). ATP + L-Cysteine + tRNA(Cys) <=> AMP + Diphosphate + L-Cysteinyl-tRNA(Cys) (R03650, EC 6.1.1.16). Catalysed by cysteinyl-tRNA synthetase: CARS2 (120228352), CARS1 (120233880).
  L-Glutamine => Glutaminyl-tRNA. ATP + L-Glutamine + tRNA(Gln) <=> AMP + Diphosphate + Glutaminyl-tRNA (R03652, EC 6.1.1.18). Catalysed by glutaminyl-tRNA synthetase: QARS1 (120229368).
  Glutaminyl-tRNA => L-Glutamyl-tRNA(Gln). Glutaminyl-tRNA + L-Glutamate + Orthophosphate + ADP <=> L-Glutamyl-tRNA(Gln) + L-Glutamine + ATP + H2O (R03905, EC 6.3.5.7). Catalysed by aspartyl-tRNA(Asn)/glutamyl-tRNA(Gln) amidotransferase subunit A: QRSL1; aspartyl-tRNA(Asn)/glutamyl-tRNA(Gln) amidotransferase subunit B: GATB; aspartyl-tRNA(Asn)/glutamyl-tRNA(Gln) amidotransferase subunit C: GATC.
  Glycine => Glycyl-tRNA(Gly). ATP + Glycine + tRNA(Gly) <=> AMP + Diphosphate + Glycyl-tRNA(Gly) (R03654, EC 6.1.1.14). Catalysed by glycyl-tRNA synthetase: GARS1 (120230340).
  L-Histidine => L-Histidyl-tRNA(His). ATP + L-Histidine + tRNA(His) <=> AMP + Diphosphate + L-Histidyl-tRNA(His) (R03655, EC 6.1.1.21). Catalysed by histidyl-tRNA synthetase: HARS1 (120245625), 120245627.
  L-Isoleucine => L-Isoleucyl-tRNA(Ile). ATP + L-Isoleucine + tRNA(Ile) <=> AMP + Diphosphate + L-Isoleucyl-tRNA(Ile) (R03656, EC 6.1.1.5). Catalysed by isoleucyl-tRNA synthetase: IARS1 (120219636), IARS2 (120244214).
  L-Leucine => L-Leucyl-tRNA. ATP + L-Leucine + tRNA(Leu) <=> AMP + Diphosphate + L-Leucyl-tRNA (R03657, EC 6.1.1.4). Catalysed by leucyl-tRNA synthetase: LARS2 (120229221), LARS1 (120248359).
  L-Lysine => L-Lysyl-tRNA. ATP + L-Lysine + tRNA(Lys) <=> AMP + Diphosphate + L-Lysyl-tRNA (R03658, EC 6.1.1.6). Catalysed by lysyl-tRNA synthetase, class II: KARS1 (120248206).
  L-Methionine => L-Methionyl-tRNA. ATP + L-Methionine + tRNA(Met) <=> AMP + Diphosphate + L-Methionyl-tRNA (R03659, EC 6.1.1.10). Catalysed by methionyl-tRNA synthetase: MARS2 (120222074), MARS1 (120248008).
  L-Methionyl-tRNA + 10-Formyltetrahydrofolate <=> Tetrahydrofolate + N-Formylmethionyl-tRNA (R03940, EC 2.1.2.9). Catalysed by methionyl-tRNA formyltransferase: MTFMT (120222165).
  L-Phenylalanine => L-Phenylalanyl-tRNA(Phe). ATP + L-Phenylalanine + tRNA(Phe) <=> AMP + Diphosphate + L-Phenylalanyl-tRNA(Phe) (R03660, EC 6.1.1.20). Catalysed by phenylalanyl-tRNA synthetase alpha chain: FARSA (120245281), FARS2 (120248487); phenylalanyl-tRNA synthetase beta chain: FARSB (120234837).
  L-Proline => L-Prolyl-tRNA(Pro). ATP + L-Proline + tRNA(Pro) <=> AMP + Diphosphate + L-Prolyl-tRNA(Pro) (R03661, EC 6.1.1.15). Catalysed by prolyl-tRNA synthetase: PARS2 (120236295); bifunctional glutamyl/prolyl-tRNA synthetase: EPRS1 (120244210).
  L-Serine => L-Seryl-tRNA(Ser). ATP + L-Serine + tRNA(Ser) <=> AMP + Diphosphate + L-Seryl-tRNA(Ser) (R03662, EC 6.1.1.11). Catalysed by seryl-tRNA synthetase: SARS2 (120242974), SARS1 (120244518).
  L-Threonine => L-Threonyl-tRNA(Thr). ATP + L-Threonine + tRNA(Thr) <=> AMP + Diphosphate + L-Threonyl-tRNA(Thr) (R03663, EC 6.1.1.3). Catalysed by threonyl-tRNA synthetase: TARS3 (120233678), TARS2 (120241281), TARS1 (120242477).
  L-Tryptophan => L-Tryptophanyl-tRNA(Trp). ATP + L-Tryptophan + tRNA(Trp) <=> AMP + Diphosphate + L-Tryptophanyl-tRNA(Trp) (R03664, EC 6.1.1.2). Catalysed by tryptophanyl-tRNA synthetase: WARS1 (120245758), WARS2 (120247650).
  L-Valine => L-Valyl-tRNA(Val). ATP + L-Valine + tRNA(Val) <=> AMP + Diphosphate + L-Valyl-tRNA(Val) (R03665, EC 6.1.1.9). Catalysed by valyl-tRNA synthetase: VARS1 (120221888), VARS2 (120222664).
  L-Aspartate => L-Aspartyl-tRNA(Asp). tRNA(Asp) + L-Aspartate + ATP <=> L-Aspartyl-tRNA(Asp) + Diphosphate + AMP (R05577, EC 6.1.1.12). Catalysed by aspartyl-tRNA synthetase: DARS2 (120238569); aspartyl-tRNA synthetase: DARS1 (120230372).
  L-Glutamate => L-Glutamyl-tRNA(Glu). tRNA(Glu) + L-Glutamate + ATP <=> L-Glutamyl-tRNA(Glu) + Diphosphate + AMP (R05578, EC 6.1.1.17). Catalysed by glutamyl-tRNA synthetase: EARS2 (120233250); bifunctional glutamyl/prolyl-tRNA synthetase: EPRS1.
  L-Serine => L-Seryl-tRNA(Sec). ATP + L-Serine + tRNA(Sec) <=> AMP + Diphosphate + L-Seryl-tRNA(Sec) (R08218, EC 6.1.1.11). Catalysed by seryl-tRNA synthetase: SARS2, SARS1.
  L-Seryl-tRNA(Sec) => O-Phosphoseryl-tRNA(Sec). L-Seryl-tRNA(Sec) + ATP <=> O-Phosphoseryl-tRNA(Sec) + ADP (R08223, EC 2.7.1.164). Catalysed by O-phosphoseryl-tRNA(Sec) kinase: PSTK (120235536).
  O-Phosphoseryl-tRNA(Sec) => L-Selenocysteinyl-tRNA(Sec). O-Phosphoseryl-tRNA(Sec) + Selenophosphoric acid + H2O <=> L-Selenocysteinyl-tRNA(Sec) + 2 Orthophosphate (R08224, EC 2.9.1.2). Catalysed by O-phospho-L-seryl-tRNASec:L-selenocysteinyl-tRNA synthase: SEPSECS (120234707).
